Organism: Panicum hallii
Source: MapMan bin assignment (PLAZA 5.0)

Genes assigned to this bin (7):
Pahal.9G055900, Pahal.5G162600, Pahal.5G140100, Pahal.5G510500, Pahal.2G039300, Pahal.3G518100, Pahal.3G147300

MapMan bin: Protein modification > phosphorylation > CK protein kinase superfamily > protein kinase (MLK)
Identifier: 18.4.4.2
Parent bin: Protein modification > phosphorylation > CK protein kinase superfamily
